Riboflavin biosynthesis in Succinivibrio dextrinosolvens

Class: Cofactor biosynthesis. Proteins placed by automatic annotation (unreviewed entries).

Sub-pathway: 2-hydroxy-3-oxobutyl phosphate from D-ribulose 5-phosphate
Step 1 of 1: 3,4-dihydroxy-2-butanone-4-phosphate synthase (EC 4.1.99.12). Genes: ribB (SAMN04487865_100273, A0A662Z7Q4)
  D-ribulose 5-phosphate = (2S)-2-hydroxy-3-oxobutyl phosphate + formate + H(+) [RHEA:18457]

Sub-pathway: 5-amino-6-(D-ribitylamino)uracil from GTP
Step 1 of 4: GTP cyclohydrolase II (EC 3.5.4.25). Genes: ribA (SAMN04487865_10539, A0A662ZD51)
  GTP + 4 H2O = 2,5-diamino-6-hydroxy-4-(5-phosphoribosylamino)-pyrimidine + formate + 2 phosphate + 3 H(+) [RHEA:23704]
Step 2 of 4: diaminohydroxyphosphoribosylaminopyrimidine deaminase (EC 3.5.4.26); 5-amino-6-(5-phosphoribosylamino)uracil reductase (EC 1.1.1.193). Genes: SAMN04487865_104121 (A0A662ZBW1)
  2,5-diamino-6-hydroxy-4-(5-phosphoribosylamino)-pyrimidine + H2O + H(+) = 5-amino-6-(5-phospho-D-ribosylamino)uracil + NH4(+) [RHEA:21868]
  5-amino-6-(5-phospho-D-ribitylamino)uracil + NADP(+) = 5-amino-6-(5-phospho-D-ribosylamino)uracil + NADPH + H(+) [RHEA:17845]

Sub-pathway: riboflavin from 2-hydroxy-3-oxobutyl phosphate and 5-amino-6-(D-ribitylamino)uracil
Step 1 of 2: 6,7-dimethyl-8-ribityllumazine synthase (EC 2.5.1.78). Genes: ribH (SAMN04487865_104119, A0A662ZCR9)
  (2S)-2-hydroxy-3-oxobutyl phosphate + 5-amino-6-(D-ribitylamino)uracil = 6,7-dimethyl-8-(1-D-ribityl)lumazine + phosphate + 2 H2O + H(+) [RHEA:26152]
